Organism: Calocera cornea HHB12733. Proteins placed by automatic annotation (unreviewed entries).

Sub-pathway: D-glyceraldehyde 3-phosphate and glycerone phosphate from D-glucose
Step 1 of 4: hexokinase (EC 2.7.1.1). Genes: CALCODRAFT_444837 (A0A165C5S4)
  a D-hexose + ATP = a D-hexose 6-phosphate + ADP + H(+) [RHEA:22740]
  D-fructose + ATP = D-fructose 6-phosphate + ADP + H(+) [RHEA:16125]
Step 2 of 4: glucose-6-phosphate isomerase (EC 5.3.1.9). Genes: pgi (CALCODRAFT_497607, A0A165F6K2)
  alpha-D-glucose 6-phosphate = beta-D-fructose 6-phosphate [RHEA:11816]
Step 3 of 4: 6-phosphofructokinase (EC 2.7.1.11). Genes: CALCODRAFT_443136 (A0A165CTY9)
  beta-D-fructose 6-phosphate + ATP = beta-D-fructose 1,6-bisphosphate + ADP + H(+) [RHEA:16109]
Step 4 of 4: fructose-bisphosphate aldolase (EC 4.1.2.13). Genes: CALCODRAFT_504666 (A0A165CAK1), CALCODRAFT_416745 (A0A165J587), CALCODRAFT_490995 (A0A165JEJ6)
  beta-D-fructose 1,6-bisphosphate = D-glyceraldehyde 3-phosphate + dihydroxyacetone phosphate [RHEA:14729]

Sub-pathway: D-glyceraldehyde 3-phosphate from glycerone phosphate
Step 1 of 1: triose-phosphate isomerase (EC 5.3.1.1). Genes: CALCODRAFT_472013 (A0A165EVX5)
  D-glyceraldehyde 3-phosphate = dihydroxyacetone phosphate [RHEA:18585]

Sub-pathway: pyruvate from D-glyceraldehyde 3-phosphate
Step 1 of 5: glyceraldehyde-3-phosphate dehydrogenase (phosphorylating) (EC 1.2.1.12); glyceraldehyde-3-phosphate dehydrogenase (NAD(P)(+)) (phosphorylating) (EC 1.2.1.59). Genes: CALCODRAFT_495279 (A0A165GKI6)
  D-glyceraldehyde 3-phosphate + phosphate + NAD(+) = (2R)-3-phospho-glyceroyl phosphate + NADH + H(+) [RHEA:10300]
Step 3 of 5: phosphoglycerate mutase (2,3-diphosphoglycerate-dependent) (EC 5.4.2.11); phosphoglycerate mutase (2,3-diphosphoglycerate-independent) (EC 5.4.2.12). Genes: CALCODRAFT_440414 (A0A165DNZ1)
  (2R)-2-phosphoglycerate = (2R)-3-phosphoglycerate [RHEA:15901]
Step 4 of 5: phosphopyruvate hydratase (EC 4.2.1.11). Genes: CALCODRAFT_478981 (A0A165K507)
  (2R)-2-phosphoglycerate = phosphoenolpyruvate + H2O [RHEA:10164]
Step 5 of 5: pyruvate kinase (EC 2.7.1.40). Genes: CALCODRAFT_514972 (A0A165IVG9)
  pyruvate + ATP = phosphoenolpyruvate + ADP + H(+) [RHEA:18157]

Not placed at a step:
Other members. Genes: CALCODRAFT_490180 (A0A165JWJ7)

Pathway: glycolysis (carbohydrate degradation) in Calocera cornea HHB12733.
